A KEGG organism pathway
Organism: Streptomyces rectiverticillatus (Prokaryotes > Bacteria > Actinomycetota > Streptomyces)
Projected from a reference pathway through KEGG orthologs, so not all of it need apply to this organism.

Reactions
* 5-Fluoromuconolactone => 2-Maleylacetate. 5-Fluoromuconolactone + H2O <=> 2-Maleylacetate + Hydrofluoric acid (R08120, EC 3.1.1.45). Catalysed by carboxymethylenebutenolidase: FGW37_02750.
* 4-Fluoromuconolactone => 2-Maleylacetate. 4-Fluoromuconolactone + H2O <=> 2-Maleylacetate + Hydrofluoric acid (R08121, EC 3.1.1.45). Catalysed by carboxymethylenebutenolidase: FGW37_02750.

This pathway is Fluorobenzoate degradation - Streptomyces rectiverticillatus.
KEGG pathway srk00364
Class: Metabolism > Xenobiotics biodegradation and metabolism
